EMBL GEMs Oleiagrimonas soli 3 5X: Glycine and Serine Metabolism
Organism: Oleiagrimonas soli 3 5X
8 reactions and 7 genes.
The model file names no subsystems; reactions are grouped by the subsystem or pathway that their identifiers have in BiGG, VMH, KEGG or MetaCyc, so a group may be only a fragment of its pathway.

1. D-serine dehydrogenase (DSERDHr)
   NADP+ + D-Serine <=> 2-Aminomalonate semialdehyde + H+ + NADPH  (cytosol)
   Genes: WP_043098798.1

2. L-serine dehydrogenase (LSERDHr), EC 1.1.1.276
   NADP+ + L-Serine <=> 2-Aminomalonate semialdehyde + H+ + NADPH  (cytosol)
   Genes: WP_043098798.1

3. Glycine hydroxymethyltransferase, reversible (GHMT2r), EC 2.1.2.1
   L-Serine + 5,6,7,8-Tetrahydrofolate <=> Glycine + H2O + 5,10-Methylenetetrahydrofolate  (cytosol)
   Genes: WP_043099723.1

4. Glycine C-acetyltransferase (GLYAT), EC 2.3.1.37
   Acetyl-CoA + Glycine <=> L-2-Amino-3-oxobutanoate + CoA  (cytosol)
   Genes: WP_043101700.1

5. Phosphoglycerate dehydrogenase (PGCD), EC 1.1.1.95
   3-Phospho-D-glycerate + NAD+ => 3-Phosphohydroxypyruvate + H+ + NADH  (cytosol)
   Genes: WP_043099936.1

6. Phosphoserine transaminase (PSERT), EC 2.6.1.52
   3-Phosphohydroxypyruvate + L-Glutamate => 2-Oxoglutarate + O-Phospho-L-serine  (cytosol)
   Genes: WP_043103501.1

7. L-serine deaminase (SERD_L), EC 4.3.1.19
   L-Serine => Ammonium + Pyruvate  (cytosol)
   Genes: WP_043099681.1

8. L-threonine dehydrogenase (THRD), EC 1.1.1.103
   NAD+ + L-Threonine => L-2-Amino-3-oxobutanoate + H+ + NADH  (cytosol)
   Genes: WP_043103707.1